# N-Glycan biosynthesis - Columba livia (rock pigeon)
KEGG pathway clv00510
Organism: Columba livia (rock pigeon) (Eukaryotes > Animals > Birds > other Neoaves)
Genes are placed on KEGG's reference pathway by orthology. The organism may not use every step.
Class: Metabolism > Glycan biosynthesis and metabolism

N-glycans or asparagine-linked glycans are major constituents of glycoproteins in eukaryotes. N-glycans are covalently attached to asparagine with the consensus sequence of Asn-X-Ser/Thr by an N-glycosidic bond, GlcNAc b1- Asn. Biosynthesis of N-glycans begins on the cytoplasmic face of the ER membrane with the transferase reaction of UDP-GlcNAc and the lipid-like precursor P-Dol (dolichol phosphate) to generate GlcNAc a1- PP-Dol. After sequential addition of monosaccharides by ALG glycosyltransferases, the N-glycan precursor is attached by the OST (oligosaccharyltransferase) complex to the polypeptide chain that is being synthesized and translocated through the ER membrane. The protein-bound N-glycan precursor is subsequently trimmed, extended, and modified in the ER and Golgi by a complex series of reactions catalyzed by membrane-bound glycosidases and glycosyltransferases. N-glycans thus synthesized are classified into three types: high-mannose type, complex type, and hybrid type. Defects in N-glycan biosynthesis lead to a variety of human diseases known as congenital disorders of glycosylation.

## N-glycan precursor biosynthesis (module M00055, complete in this genome)
Step 1: Dolichyl phosphate => N-Acetyl-D-glucosaminyldiphosphodolichol. UDP-N-acetyl-alpha-D-glucosamine + Dolichyl phosphate <=> UMP + N-Acetyl-D-glucosaminyldiphosphodolichol (R05969, EC 2.7.8.15). Catalysed by UDP-N-acetylglucosamine--dolichyl-phosphate N-acetylglucosaminephosphotransferase: DPAGT1 (102089614).
Step 2: N-Acetyl-D-glucosaminyldiphosphodolichol => N,N'-Chitobiosyldiphosphodolichol. UDP-N-acetyl-D-glucosamine + N-Acetyl-D-glucosaminyldiphosphodolichol <=> UDP + N,N'-Chitobiosyldiphosphodolichol (R05970, EC 2.4.1.141). Catalysed by beta-1,4-N-acetylglucosaminyltransferase: ALG13 (102091651); beta-1,4-N-acetylglucosaminyltransferase: ALG14 (106145756).
Step 3: N,N'-Chitobiosyldiphosphodolichol => (GlcNAc)2 (Man)1 (PP-Dol)1. GDP-D-mannose + N,N'-Chitobiosyldiphosphodolichol <=> GDP + G00003 (R05972, EC 2.4.1.142). Catalysed by beta-1,4-mannosyltransferase: ALG1 (102084166).
Step 4: (GlcNAc)2 (Man)1 (PP-Dol)1 => (GlcNAc)2 (Man)2 (PP-Dol)1. GDP-D-mannose + G00003 <=> GDP + G00004 (R05973, EC 2.4.1.132). Catalysed by alpha-1,3/alpha-1,6-mannosyltransferase: ALG2 (102093093).
Step 5: (GlcNAc)2 (Man)2 (PP-Dol)1 => (GlcNAc)2 (Man)3 (PP-Dol)1. GDP-D-mannose + G00004 <=> GDP + G00005 (R06238, EC 2.4.1.257). Catalysed by alpha-1,3/alpha-1,6-mannosyltransferase: ALG2.
Step 6: (GlcNAc)2 (Man)3 (PP-Dol)1 => (GlcNAc)2 (Man)4 (PP-Dol)1. G00005 + GDP-D-mannose <=> G10526 + GDP (R06127, EC 2.4.1.131). Catalysed by alpha-1,2-mannosyltransferase: ALG11 (102086030).
Step 7: (GlcNAc)2 (Man)4 (PP-Dol)1 => (GlcNAc)2 (Man)5 (PP-Dol)1. G10526 + GDP-D-mannose <=> G00006 + GDP (R06128, EC 2.4.1.131). Catalysed by alpha-1,2-mannosyltransferase: ALG11.
Step 8: (GlcNAc)2 (Man)5 (PP-Dol)1 => (GlcNAc)2 (Man)6 (PP-Dol)1. Dolichyl phosphate D-mannose + G00006 <=> Dolichyl phosphate + G10595 (R06258, EC 2.4.1.258). Catalysed by alpha-1,3-mannosyltransferase: ALG3 (102094667).
Step 9: (GlcNAc)2 (Man)6 (PP-Dol)1 => (GlcNAc)2 (Man)7 (PP-Dol)1. Dolichyl phosphate D-mannose + G10595 <=> Dolichyl phosphate + G10596 (R06259, EC 2.4.1.259). Catalysed by alpha-1,2-mannosyltransferase: ALG9 (102097454).
Step 10: (GlcNAc)2 (Man)7 (PP-Dol)1 => (GlcNAc)2 (Man)8 (PP-Dol)1. Dolichyl phosphate D-mannose + G10596 <=> Dolichyl phosphate + G10597 (R06260, EC 2.4.1.260). Catalysed by alpha-1,6-mannosyltransferase: ALG12 (102086330).
Step 11: (GlcNAc)2 (Man)8 (PP-Dol)1 => (GlcNAc)2 (Man)9 (PP-Dol)1. Dolichyl phosphate D-mannose + G10597 <=> Dolichyl phosphate + G00007 (R06261, EC 2.4.1.261). Catalysed by alpha-1,2-mannosyltransferase: ALG9.
Step 12: From the substrate of step 1: Dolichyl phosphate => Dolichyl beta-D-glucosyl phosphate. UDP-glucose + Dolichyl phosphate <=> UDP + Dolichyl beta-D-glucosyl phosphate (R01005, EC 2.4.1.117). Catalysed by dolichyl-phosphate beta-glucosyltransferase: ALG5 (102088946).
Step 13: Dolichyl beta-D-glucosyl phosphate + (GlcNAc)2 (Man)9 (PP-Dol)1 => (Glc)1 (GlcNAc)2 (Man)9 (PP-Dol)1. Dolichyl D-glucosyl phosphate + G00007 <=> Dolichyl phosphate + G10598 (R06262, EC 2.4.1.267). Catalysed by alpha-1,3-glucosyltransferase: ALG6 (102097072).
Step 14: (Glc)1 (GlcNAc)2 (Man)9 (PP-Dol)1 => (Glc)2 (GlcNAc)2 (Man)9 (PP-Dol)1. Dolichyl D-glucosyl phosphate + G10598 <=> Dolichyl phosphate + G10599 (R06263, EC 2.4.1.265). Catalysed by alpha-1,3-glucosyltransferase: ALG8 (102090337).
Step 15: (Glc)2 (GlcNAc)2 (Man)9 (PP-Dol)1 => (Glc)3 (GlcNAc)2 (Man)9 (PP-Dol)1. Dolichyl D-glucosyl phosphate + G10599 <=> Dolichyl phosphate + G00008 (R06264, EC 2.4.1.256). Catalysed by alpha-1,2-glucosyltransferase: ALG10 (102097373).

## N-glycan biosynthesis, complex type (module M00075, complete in this genome)
Step 1: (GlcNAc)3 (Man)5 (Asn)1 => (GlcNAc)3 (Man)3 (Asn)1. G00013 + 2 H2O <=> G00014 + 2 alpha-D-Mannose (R05984, EC 3.2.1.114). Catalysed by alpha-mannosidase II: MAN2A2 (102090971), MAN2A1 (102097702).
Step 2: (GlcNAc)3 (Man)3 (Asn)1 => (GlcNAc)4 (Man)3 (Asn)1. UDP-N-acetyl-D-glucosamine + G00014 <=> UDP + G00015 (R05985, EC 2.4.1.143). Catalysed by alpha-1,6-mannosyl-glycoprotein beta-1,2-N-acetylglucosaminyltransferase: MGAT2 (102088921).
Step 3: (GlcNAc)4 (Man)3 (Asn)1 => (GlcNAc)5 (Man)3 (Asn)1. UDP-N-acetyl-D-glucosamine + G00015 <=> UDP + G00019 (R05986, EC 2.4.1.144). Catalysed by beta-1,4-mannosyl-glycoprotein beta-1,4-N-acetylglucosaminyltransferase: MGAT3 (102093513).
Step 4: From the product of step 2: (GlcNAc)4 (Man)3 (Asn)1 => (GlcNAc)5 (Man)3 (Asn)1. UDP-N-acetyl-D-glucosamine + G00015 <=> UDP + G00020 (R05987, EC 2.4.1.145). Catalysed by alpha-1,3-mannosylglycoprotein beta-1,4-N-acetylglucosaminyltransferase A/B: MGAT4A (102084023), MGAT4D (102087504), MGAT4B (102090946).
Step 5: (GlcNAc)5 (Man)3 (Asn)1 => (GlcNAc)6 (Man)3 (Asn)1. UDP-N-acetyl-D-glucosamine + G00020 <=> UDP + G00021 (R05991, EC 2.4.1.155). Catalysed by alpha-1,3(6)-mannosylglycoprotein beta-1,6-N-acetyl-glucosaminyltransferase: MGAT5 (102084918); mannosyl alpha-1,6-glycoprotein beta-1,6-N-acetyl-glucosaminyltransferase, isozyme B: MGAT5B (102095388).
Step 6: (GlcNAc)6 (Man)3 (Asn)1 => (GlcNAc)7 (Man)3 (Asn)1. UDP-N-acetyl-D-glucosamine + G00021 <=> UDP + G00022 (R05992, EC 2.4.1.201). Catalysed by alpha-1,3-mannosylglycoprotein beta-1,4-N-acetylglucosaminyltransferase C: MGAT4C (102088784).
Step 7: From the product of step 2: (GlcNAc)4 (Man)3 (Asn)1 => Core fucose. GDP-L-fucose + G00015 <=> GDP + Core fucose (R05988, EC 2.4.1.68). Catalysed by glycoprotein 6-alpha-L-fucosyltransferase: FUT8 (102093557).
Step 8: Core fucose => (Gal)2 (GlcNAc)4 (LFuc)1 (Man)3 (Asn)1. 2 UDP-D-galactose + Core fucose <=> 2 UDP + G00017 (R05989, EC 2.4.1.38). Catalysed by beta-1,4-galactosyltransferase 1: B4GALT1 (102088289); beta-1,4-galactosyltransferase 2: B4GALT2 (102088677); beta-1,4-galactosyltransferase 3: 102093948, B4GALT3 (102094059).
Step 9: (Gal)2 (GlcNAc)4 (LFuc)1 (Man)3 (Asn)1 => DS 3. 2 CMP-N-acetylneuraminate + G00017 <=> 2 CMP + DS 3 (R05990, EC 2.4.3.1). Catalysed by beta-galactoside alpha-2,6-sialyltransferase (sialyltransferase 1): ST6GAL1 (102097093).

## Further reactions
- (GlcNAc)2 (Man)9 (Asn)1 => (GlcNAc)2 (Man)8 (Asn)1. H2O + G00011 <=> D-Mannose + G10694 (R06722, EC 3.2.1.209). Catalysed by endoplasmic reticulum Man9GlcNAc2 1,2-alpha-mannosidase: MAN1B1 (102083787).
- (GlcNAc)2 (Man)8 (Asn)1 => (GlcNAc)2 (Man)5 (Asn)1. G10694 + 3 H2O <=> G00012 + 3 D-Mannose (R12479, EC 3.2.1.113). Catalysed by mannosyl-oligosaccharide alpha-1,2-mannosidase: MAN1A2 (102087646), MAN1A1 (102093752), MAN1C1 (102094812).
- (Glc)3 (GlcNAc)2 (Man)9 (PP-Dol)1 + Protein asparagine => Dolichyl diphosphate + (Glc)3 (GlcNAc)2 (Man)9 (Asn)1. Protein asparagine + G00008 <=> Dolichyl diphosphate + G00009 (R05976, EC 2.4.99.18). Catalysed by dolichyl-diphosphooligosaccharide---protein glycosyltransferase: STT3A (102084919), STT3B (102088224); dolichyl-diphosphooligosaccharide---protein glycosyltransferase subunit 1 (ribophorin I): RPN1 (102093317); dolichyl-diphosphooligosaccharide---protein glycosyltransferase subunit 2 (ribophorin II): RPN2 (102098884); dolichyl-diphosphooligosaccharide---protein glycosyltransferase subunit DDOST/WBP1: DDOST (102097010); dolichyl-diphosphooligosaccharide---protein glycosyltransferase subunit MAGT1/TUSC3: MAGT1 (102086430), TUSC3 (102093841); oligosaccharyltransferase complex subunit OSTC: OSTC (102084437); transmembrane protein 258: TMEM258 (106146027); dolichyl-diphosphooligosaccharide--protein glycosyltransferase subunit KCP2: KRTCAP2 (102094996).
- Dolichol => Dolichyl phosphate. CTP + Dolichol <=> CDP + Dolichyl phosphate (R01018, EC 2.7.1.108). Catalysed by dolichol kinase: DOLK (102098864).
- GDP-mannose + Dolichyl phosphate => Dolichyl phosphate D-mannose. GDP-mannose + Dolichyl phosphate <=> GDP + Dolichyl phosphate D-mannose (R01009, EC 2.4.1.83). Catalysed by dolichol-phosphate mannosyltransferase: DPM1 (102088043); dolichol phosphate-mannose biosynthesis regulatory protein: DPM2 (102090508).
- (GlcNAc)2 (Man)5 (Asn)1 => (GlcNAc)3 (Man)5 (Asn)1. UDP-N-acetyl-D-glucosamine + G00012 <=> UDP + G00013 (R05983, EC 2.4.1.101). Catalysed by alpha-1,3-mannosyl-glycoprotein beta-1,2-N-acetylglucosaminyltransferase: MGAT1 (102084563).
- Dolichyl diphosphate => Dolichyl phosphate. Dolichyl diphosphate + H2O <=> Dolichyl phosphate + Orthophosphate (R01004, EC 3.6.1.43). Catalysed by dolichyldiphosphatase: DOLPP1 (102088470).
- Polyprenol => Dolichol. Dolichol + NADP+ <=> Polyprenol + NADPH + H+ (R12299, EC 1.3.1.94). Catalysed by 3-oxo-5-alpha-steroid 4-dehydrogenase 3 / polyprenol reductase: SRD5A3 (102095131).
- Polyprenol => ditrans,polycis-Polyprenal. Polyprenol + NAD+ <=> ditrans,polycis-Polyprenal + NADH + H+ (R13402, EC 1.1.1.441). Catalysed by polyprenol dehydrogenase [NAD(P)H]: DHRSX (102094034).
- ditrans,polycis-Polyprenal => Dolichal. Dolichal + NADP+ <=> ditrans,polycis-Polyprenal + NADPH + H+ (R13444, EC 1.3.1.94). Catalysed by 3-oxo-5-alpha-steroid 4-dehydrogenase 3 / polyprenol reductase: SRD5A3.
- Dolichal => Dolichol. Dolichol + NADP+ <=> Dolichal + NADPH + H+ (R13403, EC 1.1.1.441). Catalysed by polyprenol dehydrogenase [NAD(P)H]: DHRSX.

## Interactions and regulation (reference wiring, genes placed by orthology)
- MAN1B1 is linked to MAN1A2/MAN1A1/MAN1C1 (relation type not given).
- MAN1A2/MAN1A1/MAN1C1 is linked to MGAT1 (relation type not given).

## Other genes on the map
- ST6GAL2 (102087342): LOW QUALITY PROTEIN: beta-galactoside alpha-2,6-sialyltransferase 2 [K00779; EC 2.4.3.1]

## Modules complete in this genome
- N-glycan precursor biosynthesis (M00055)
- N-glycan biosynthesis, complex type (M00075)
